Malonyl-CoA biosynthesis in Oribacterium parvum ACB1

Class: Lipid metabolism. Proteins placed by automatic annotation (unreviewed entries).

Sub-pathway: malonyl-CoA from acetyl-CoA
Step 1 of 1: biotin carboxylase (EC 6.3.4.14). Genes: HMPREF9625_00727 (G9WMZ4)
  N(6)-biotinyl-L-lysyl-[protein] + hydrogencarbonate + ATP = N(6)-carboxybiotinyl-L-lysyl-[protein] + ADP + phosphate + H(+) [RHEA:13501]
Step 1 of 1: acetyl-CoA carboxytransferase (EC 2.1.3.15). Genes: accA (HMPREF9625_01018, G9WNT5), accD (HMPREF9625_01019, G9WNT6)
  N(6)-carboxybiotinyl-L-lysyl-[protein] + acetyl-CoA = N(6)-biotinyl-L-lysyl-[protein] + malonyl-CoA [RHEA:54728]
